A KEGG organism pathway
Organism: Tetrapisispora phaffii (Eukaryotes > Fungi > Ascomycetes > Saccharomycetes)
The steps and any description are KEGG's general ones. This genome's genes are matched to them by orthology.

Genes
TPHA0C02880 (TPHA_0C02880): hypothetical protein [K04371; EC 2.7.11.24]
TPHA0J00630 (TPHA_0J00630): hypothetical protein [K04371; EC 2.7.11.24]
TPHA0A01630 (TPHA_0A01630): hypothetical protein [K04441; EC 2.7.11.24]

The pathway described above: Toll-like receptor signaling pathway - Tetrapisispora phaffii
KEGG pathway tpf04620
Class: Organismal Systems > Immune system
